A KEGG organism pathway
Organism: Vagococcus penaei (Prokaryotes > Bacteria > Bacilli > Vagococcus)
Projected from a reference pathway through KEGG orthologs, so not all of it need apply to this organism.

Reactions:
* D-Glucose 1-phosphate => UDP-glucose. UTP + D-Glucose 1-phosphate <=> Diphosphate + UDP-glucose (R00289, EC 2.7.7.9). Catalysed by UTP--glucose-1-phosphate uridylyltransferase: BW732_08865.
* D-Ribulose 5-phosphate <=> D-Xylulose 5-phosphate (R01529, EC 5.1.3.1). Catalysed by ribulose-phosphate 3-epimerase: BW732_07430.
* D-Ribulose 1-phosphate <=> Glycerone phosphate + Glycolaldehyde (R12696, EC 4.1.2.17). Catalysed by L-fuculose-phosphate aldolase: BW732_06935.

The pathway described above: Pentose and glucuronate interconversions - Vagococcus penaei
KEGG pathway vpi00040
Class: Metabolism > Carbohydrate metabolism
